Ascorbate and aldarate metabolism - Clavispora lusitaniae CBS 6936
KEGG pathway clus00053
Organism: Clavispora lusitaniae CBS 6936 (Eukaryotes > Fungi > Ascomycetes > Pichiomycetes)
The steps and any description are KEGG's general ones. This genome's genes are matched to them by orthology.
Class: Metabolism > Carbohydrate metabolism

Reactions
- D-Glucuronate <=> L-Gulonate. L-Gulonate + NADP+ <=> D-Glucuronate + NADPH + H+ (R01481, EC 1.1.1.2). Catalysed by alcohol dehydrogenase (NADP+): A9F13_01g03399, A9F13_01g09966, A9F13_01g09977, A9F13_02g01375, A9F13_03g01452.
- myo-Inositol => D-Glucuronate. myo-Inositol + Oxygen <=> D-Glucuronate + H2O (R01184, EC 1.13.99.1). Catalysed by inositol oxygenase: A9F13_07g02530.
- D-Glucuronolactone <=> D-Glucarate. D-Glucuronolactone + NAD+ + 2 H2O <=> D-Glucarate + NADH + H+ (R02957, EC 1.2.1.3). Catalysed by aldehyde dehydrogenase (NAD+): A9F13_02g01991, A9F13_12g02299, A9F13_25g00330.
- 2,5-Dioxopentanoate <=> 2-Oxoglutarate. 2,5-Dioxopentanoate + NADP+ + H2O <=> 2-Oxoglutarate + NADPH + H+ (R00264, EC 1.2.1.3). Catalysed by aldehyde dehydrogenase (NAD+): A9F13_02g01991, A9F13_12g02299, A9F13_25g00330.
- D-Arabinose <=> D-Arabinono-1,4-lactone. D-Arabinose + NAD+ <=> D-Arabinono-1,4-lactone + NADH + H+ (R01574, EC 1.1.1.116, 1.1.1.117). Catalysed by D-arabinose 1-dehydrogenase: A9F13_06g01683; D-arabinose 1-dehydrogenase: A9F13_15g01254.
- D-Arabinono-1,4-lactone => Dehydro-D-arabinono-1,4-lactone. D-Arabinono-1,4-lactone + Oxygen <=> Dehydro-D-arabinono-1,4-lactone + Hydrogen peroxide (R02715, EC 1.1.3.37). Catalysed by D-arabinono-1,4-lactone oxidase: A9F13_02g01177.
- D-Arabinose <=> D-Arabinono-1,4-lactone. D-Arabinose + NADP+ <=> D-Arabinono-1,4-lactone + NADPH + H+ (R01575, EC 1.1.1.117). Catalysed by D-arabinose 1-dehydrogenase: A9F13_15g01254.

Compounds on the reference map, across all species
Pyruvate; 2-Oxoglutarate; UDP-glucose; Ascorbate; GDP-mannose; myo-Inositol; UDP-glucuronate; D-Glucuronate; D-Arabinose; D-Xylulose 5-phosphate; L-Arabinose; D-Galacturonate; 2,5-Dioxopentanoate; L-Arabinonate; D-Tagaturonate; UDP-D-galacturonate; 3-Dehydro-L-gulonate; D-Arabinono-1,4-lactone; 5-Dehydro-4-deoxy-D-glucarate; 2-Dehydro-3-deoxy-L-arabinonate; L-Gulonate; D-Glucarate; D-Arabinonate; D-Galactarate; L-Gulono-1,4-lactone; Monodehydroascorbate; L-Ribulose 5-phosphate; L-Arabinono-1,4-lactone; L-Galactono-1,4-lactone; 2-Hydroxy-3-oxopropanoate; Threonate; L-Galactose; GDP-L-galactose; D-Glucuronolactone; beta-D-Glucuronoside; 3-Dehydro-L-threonate; L-xylo-Hexulonolactone; L-Xylulose 5-phosphate; 2-Dehydro-3-deoxy-D-xylonate; 2-Dehydro-3-deoxy-D-glucarate; 1-Phospho-alpha-D-galacturonate; (4R,5S)-4,5,6-Trihydroxy-2,3-dioxohexanoate; D-Glucuronate 1-phosphate; L-Xylonate; L-Lyxonate; Dehydroascorbate; Dehydro-D-arabinono-1,4-lactone; 3-Dehydro-L-gulonate 6-phosphate; L-Gulose; L-Gulose 1-phosphate; GDP-L-gulose; beta-L-Galactose 1-phosphate; L-Galactonate; L-Ascorbate 6-phosphate; D-Galactaro-1,5-lactone; D-Galactaro-1,4-lactone; L-Galactono-1,5-lactone

Related pathways
- Citrate cycle (TCA cycle); Pentose and glucuronate interconversions; Fructose and mannose metabolism; Amino sugar and nucleotide sugar metabolism; Glyoxylate and dicarboxylate metabolism
